EMBL GEMs Rathayibacter tritici NCPPB 1953: Glycerophospholipid metabolism
Organism: Rathayibacter tritici NCPPB 1953
78 reactions and 11 genes.
The model file names no subsystems; reactions are grouped by the subsystem or pathway that their identifiers have in BiGG, VMH, KEGG or MetaCyc, so a group may be only a fragment of its pathway.

reaction | equation | compartment | EC | gene rule | PMID
2AGPEAT120: 2-acyl-glycerophospho-ethanolamine acyltransferase (n-C12:0) | 2-Acyl-sn-glycero-3-phosphoethanolamine (n-C12:0) + ATP + Dodecanoate (n-C12:0) -> AMP + Phosphatidylethanolamine (didodecanoyl, n-C12:0) + Diphosphate | cytosol | - | - | -
2AGPEAT140: 2-acyl-glycerophospho-ethanolamine acyltransferase (n-C14:0) | 2-Acyl-sn-glycero-3-phosphoethanolamine (n-C14:0) + ATP + Tetradecanoate (n-C14:0) -> AMP + Phosphatidylethanolamine (ditetradecanoyl, n-C14:0) + Diphosphate | cytosol | - | - | -
2AGPEAT141: 2-acyl-glycerophospho-ethanolamine acyltransferase (n-C14:1) | 2-Acyl-sn-glycero-3-phosphoethanolamine (n-C14:1) + ATP + Tetradecenoate (n-C14:1) -> AMP + Phosphatidylethanolamine (ditetradec-7-enoyl, n-C14:1) + Diphosphate | cytosol | - | - | -
2AGPEAT161: 2-acyl-glycerophospho-ethanolamine acyltransferase (n-C16:1) | 2-Acyl-sn-glycero-3-phosphoethanolamine (n-C16:1) + ATP + Hexadecenoate (n-C16:1) -> AMP + Phosphatidylethanolamine (dihexadec-9enoyl, n-C16:1) + Diphosphate | cytosol | - | - | -
2AGPEAT180: 2-acyl-glycerophospho-ethanolamine acyltransferase (n-C18:0) | 2-Acyl-sn-glycero-3-phosphoethanolamine (n-C18:0) + ATP + Octadecanoate (n-C18:0) -> AMP + Phosphatidylethanolamine (dioctadecanoyl, n-C18:0) + Diphosphate | cytosol | 2.3.1.40 | - | -
2AGPEAT181: 2-acyl-glycerophospho-ethanolamine acyltransferase (n-C18:1) | 2-Acyl-sn-glycero-3-phosphoethanolamine (n-C18:1) + ATP + Octadecenoate (n-C18:1) -> AMP + Phosphatidylethanolamine (dioctadec-11-enoyl, n-C18:1) + Diphosphate | cytosol | - | - | -
2AGPGAT141: 2-acyl-glycerophospho-glycerol acyltransferase (n-C14:1) | 2-Acyl-sn-glycero-3-phosphoglycerol (n-C14:1) + ATP + Tetradecenoate (n-C14:1) -> AMP + Phosphatidylglycerol (ditetradec-7-enoyl, n-C14:1) + Diphosphate | cytosol | - | - | -
2AGPGAT180: 2-acyl-glycerophospho-glycerol acyltransferase (n-C18:0) | 2-Acyl-sn-glycero-3-phosphoglycerol (n-C18:0) + ATP + Octadecanoate (n-C18:0) -> AMP + Phosphatidylglycerol (dioctadecanoyl, n-C18:0) + Diphosphate | cytosol | - | - | -
DAGK120: Diacylglycerol kinase (n-C12:0) | 1,2-Diacyl-sn-glycerol (didodecanoyl, n-C12:0) + ATP -> ADP + H+ + 1,2-didodecanoyl-sn-glycerol 3-phosphate | cytosol | - | WP_068250858.1 | -
DASYN120: CDP-diacylglycerol synthetase (n-C12:0) | CTP + H+ + 1,2-didodecanoyl-sn-glycerol 3-phosphate -> CDP-1,2-didodecanoylglycerol + Diphosphate | cytosol | 2.7.7.41 | - | -
PGSA120: Phosphatidylglycerol synthase (n-C12:0) | CDP-1,2-didodecanoylglycerol + Glycerol 3-phosphate -> CMP + H+ + Phosphatidylglycerophosphate (didodecanoyl, n-C12:0) | cytosol | 2.7.8.5 | - | -
PGPP120: Phosphatidylglycerol phosphate phosphatase (n-C14:0) | H2O + Phosphatidylglycerophosphate (didodecanoyl, n-C12:0) -> Phosphatidylglycerol (didodecanoyl, n-C12:0) + Phosphate | cytosol | 3.1.3.27 | - | -
DAGK160: Diacylglycerol kinase (n-C16:0) | 1,2-Diacyl-sn-glycerol (dihexadecanoyl, n-C16:0) + ATP -> ADP + H+ + 1,2-dihexadecanoyl-sn-glycerol 3-phosphate | cytosol | 2.7.1.107 | WP_068250858.1 | -
DASYN160: CDP-diacylglycerol synthetase (n-C16:0) | CTP + H+ + 1,2-dihexadecanoyl-sn-glycerol 3-phosphate -> CDP-1,2-dihexadecanoylglycerol + Diphosphate | cytosol | 2.7.7.41 | WP_084416173.1 | -
PGSA160: Phosphatidylglycerol synthase (n-C16:0) | CDP-1,2-dihexadecanoylglycerol + Glycerol 3-phosphate -> CMP + H+ + Phosphatidylglycerophosphate (dihexadecanoyl, n-C16:0) | cytosol | 2.7.8.5 | WP_068252360.1 or WP_068252600.1 | -
PGPP160: Phosphatidylglycerol phosphate phosphatase (n-C16:0) | H2O + Phosphatidylglycerophosphate (dihexadecanoyl, n-C16:0) -> Phosphatidylglycerol (dihexadecanoyl, n-C16:0) + Phosphate | cytosol | 3.1.3.27 | - | -
PSSA160: Phosphatidylserine syntase (n-C16:0) | CDP-1,2-dihexadecanoylglycerol + L-Serine -> CMP + H+ + Phosphatidylserine (dihexadecanoyl, n-C16:0) | cytosol | 2.7.8.8 | - | -
PSD160: Phosphatidylserine decarboxylase (n-C16:0) | H+ + Phosphatidylserine (dihexadecanoyl, n-C16:0) -> CO2 + Phosphatidylethanolamine (dihexadecanoyl, n-C16:0) | cytosol | 4.1.1.65 | - | -
DAGK161: Diacylglycerol kinase (n-C16:1) | 1,2-Diacyl-sn-glycerol (dihexadec-9-enoyl, n-C16:1) + ATP -> ADP + H+ + 1,2-dihexadec-9-enoyl-sn-glycerol 3-phosphate | cytosol | - | WP_068250858.1 | -
DASYN161: CDP-diacylglycerol synthetase (n-C16:1) | CTP + H+ + 1,2-dihexadec-9-enoyl-sn-glycerol 3-phosphate -> CDP-1,2-dihexadec-9-enoylglycerol + Diphosphate | cytosol | 2.7.7.41 | - | -
PGSA161: Phosphatidylglycerol synthase (n-C16:1) | CDP-1,2-dihexadec-9-enoylglycerol + Glycerol 3-phosphate -> CMP + H+ + Phosphatidylglycerophosphate (dihexadec-9-enoyl, n-C16:1) | cytosol | 2.7.8.5 | - | -
PGPP161: Phosphatidylglycerol phosphate phosphatase (n-C16:1) | H2O + Phosphatidylglycerophosphate (dihexadec-9-enoyl, n-C16:1) -> Phosphatidylglycerol (dihexadec-9-enoyl, n-C16:1) + Phosphate | cytosol | 3.1.3.27 | - | -
DAGK180: Diacylglycerol kinase (n-C18:0) | 1,2-Diacyl-sn-glycerol (dioctadecanoyl, n-C18:0) + ATP -> ADP + H+ + 1,2-dioctadecanoyl-sn-glycerol 3-phosphate | cytosol | - | WP_068250858.1 | -
DAGK181: Diacylglycerol kinase (n-C18:1) | 1,2-Diacyl-sn-glycerol (dioctadec-11-enoyl, n-C18:1) + ATP -> ADP + H+ + 1,2-dioctadec-11-enoyl-sn-glycerol 3-phosphate | cytosol | - | WP_068250858.1 | -
DASYN181: CDP-diacylglycerol synthetase (n-C18:1) | CTP + H+ + 1,2-dioctadec-11-enoyl-sn-glycerol 3-phosphate -> CDP-1,2-dioctadec-11-enoylglycerol + Diphosphate | cytosol | 2.7.7.41 | - | -
PGSA181: Phosphatidylglycerol synthase (n-C18:1) | CDP-1,2-dioctadec-11-enoylglycerol + Glycerol 3-phosphate -> CMP + H+ + Phosphatidylglycerophosphate (dioctadec-11-enoyl, n-C18:1) | cytosol | 2.7.8.5 | - | -
PGPP181: Phosphatidylglycerol phosphate phosphatase (n-C18:1) | H2O + Phosphatidylglycerophosphate (dioctadec-11-enoyl, n-C18:1) -> Phosphatidylglycerol (dioctadec-11-enoyl, n-C18:1) + Phosphate | cytosol | 3.1.3.27 | - | -
LPLIPAL2E160: Lysophospholipase L2 (2-acylglycerophosphoethanolamine, n-C16:0) | 2-Acyl-sn-glycero-3-phosphoethanolamine (n-C16:0) + H2O -> Sn-Glycero-3-phosphoethanolamine + H+ + Hexadecanoate (n-C16:0) | cytosol | 3.1.1.5 | WP_068251290.1 | -
GPDDA2: Glycerophosphodiester phosphodiesterase (Glycerophosphoethanolamine) | Sn-Glycero-3-phosphoethanolamine + H2O -> Ethanolamine + Glycerol 3-phosphate + H+ | cytosol | 3.1.4.46 | WP_068251651.1 or WP_084415864.1 | -
G3PAT120: Glycerol-3-phosphate acyltransferase (C12:0) | Dodecanoyl-ACP (n-C12:0ACP) + Glycerol 3-phosphate -> 1-dodecanoyl-sn-glycerol 3-phosphate + Acyl carrier protein | cytosol | 2.3.1.15 | - | -
AGPAT120: 1-tetradecanoyl-sn-glycerol 3-phosphate O-acyltransferase (n-C12:0) | 1-dodecanoyl-sn-glycerol 3-phosphate + Dodecanoyl-ACP (n-C12:0ACP) -> Acyl carrier protein + 1,2-didodecanoyl-sn-glycerol 3-phosphate | cytosol | 2.3.1.51 | WP_084416182.1 | -
G3PAT140: Glycerol-3-phosphate acyltransferase (C14:0) | Glycerol 3-phosphate + Myristoyl-ACP (n-C14:0ACP) -> 1-tetradecanoyl-sn-glycerol 3-phosphate + Acyl carrier protein | cytosol | 2.3.1.15 | - | -
AGPAT140: 1-tetradecanoyl-sn-glycerol 3-phosphate O-acyltransferase (n-C14:0) | 1-tetradecanoyl-sn-glycerol 3-phosphate + Myristoyl-ACP (n-C14:0ACP) -> Acyl carrier protein + 1,2-ditetradecanoyl-sn-glycerol 3-phosphate | cytosol | 2.3.1.51 | WP_084416182.1 | -
DASYN140: CDP-diacylglycerol synthetase (n-C14:0) | CTP + H+ + 1,2-ditetradecanoyl-sn-glycerol 3-phosphate -> CDP-1,2-ditetradecanoylglycerol + Diphosphate | cytosol | 2.7.7.41 | - | -
PGSA140: Phosphatidylglycerol synthase (n-C14:0) | CDP-1,2-ditetradecanoylglycerol + Glycerol 3-phosphate -> CMP + H+ + Phosphatidylglycerophosphate (ditetradecanoyl, n-C14:0) | cytosol | - | - | -
PGPP140: Phosphatidylglycerol phosphate phosphatase (n-C14:0) | H2O + Phosphatidylglycerophosphate (ditetradecanoyl, n-C14:0) -> Phosphatidylglycerol (ditetradecanoyl, n-C14:0) + Phosphate | cytosol | - | - | -
G3PAT160: Glycerol-3-phosphate acyltransferase (C16:0) | Glycerol 3-phosphate + Palmitoyl-ACP (n-C16:0ACP) -> 1-hexadecanoyl-sn-glycerol 3-phosphate + Acyl carrier protein | cytosol | 2.3.1.15 | - | -
AGPAT160: 1-hexadecanoyl-sn-glycerol 3-phosphate O-acyltransferase (n-C16:0) | 1-hexadecanoyl-sn-glycerol 3-phosphate + Palmitoyl-ACP (n-C16:0ACP) -> Acyl carrier protein + 1,2-dihexadecanoyl-sn-glycerol 3-phosphate | cytosol | 2.3.1.51 | WP_068252613.1 or WP_084416182.1 | -
G3PAT161: Glycerol-3-phosphate acyltransferase (C16:1) | Glycerol 3-phosphate + Cis-hexadec-9-enoyl-[acyl-carrier protein] (n-C16:1) -> 1-hexadec-9-enoyl-sn-glycerol 3-phosphate + Acyl carrier protein | cytosol | 2.3.1.15 | - | -
AGPAT161: 1-hexadec-7-enoyl-sn-glycerol 3-phosphate O-acyltransferase (n-C16:1) | 1-hexadec-9-enoyl-sn-glycerol 3-phosphate + Cis-hexadec-9-enoyl-[acyl-carrier protein] (n-C16:1) -> Acyl carrier protein + 1,2-dihexadec-9-enoyl-sn-glycerol 3-phosphate | cytosol | 2.3.1.51 | WP_084416182.1 | -
G3PAT180: Glycerol-3-phosphate acyltransferase (C18:0) | Glycerol 3-phosphate + Octadecanoyl-ACP (n-C18:0ACP) -> 1-octadecanoyl-sn-glycerol 3-phosphate + Acyl carrier protein | cytosol | 2.3.1.15 | - | -
AGPAT180: 1-octadecanoyl-sn-glycerol 3-phosphate O-acyltransferase (n-C18:0) | 1-octadecanoyl-sn-glycerol 3-phosphate + Octadecanoyl-ACP (n-C18:0ACP) -> Acyl carrier protein + 1,2-dioctadecanoyl-sn-glycerol 3-phosphate | cytosol | 2.3.1.51 | WP_084416182.1 | -
G3PD1: Glycerol-3-phosphate dehydrogenase (NAD) | Glycerol 3-phosphate + NAD+ <-> Dihydroxyacetone phosphate + H+ + NADH | cytosol | 1.1.1.94 | WP_068253826.1 | -
PAPA180pp: Phosphatidate phosphatase (periplasmic, n-C18:0) | H2O + 1,2-dioctadecanoyl-sn-glycerol 3-phosphate -> 1,2-Diacyl-sn-glycerol (dioctadecanoyl, n-C18:0) + Phosphate | periplasm | - | - | -
PGPP160pp: Phosphatidylglycerol phosphate phosphatase (periplasm, n-C16:0) | H2O + Phosphatidylglycerophosphate (dihexadecanoyl, n-C16:0) -> Phosphatidylglycerol (dihexadecanoyl, n-C16:0) + Phosphate | periplasm | 3.1.3.27 | - | -
CLPNS160pp: Cardiolipin synthase (periplasmic, n-C16:0) | 2 Phosphatidylglycerol (dihexadecanoyl, n-C16:0) <-> Cardiolipin (tetrahexadecanoyl, n-C16:0) + Glycerol | periplasm | - | WP_068255610.1 | -
CLPNH160pp: Cardiolipin hydrolase (periplasm, n-C16:0) | Cardiolipin (tetrahexadecanoyl, n-C16:0) + H2O -> H+ + 1,2-dihexadecanoyl-sn-glycerol 3-phosphate + Phosphatidylglycerol (dihexadecanoyl, n-C16:0) | periplasm | - | - | -
PAPA160pp: Phosphatidate phosphatase (periplasmic, n-C16:0) | H2O + 1,2-dihexadecanoyl-sn-glycerol 3-phosphate -> 1,2-Diacyl-sn-glycerol (dihexadecanoyl, n-C16:0) + Phosphate | periplasm | 3.1.3.4 | - | -
PLIPA2A160pp: Phospholipase A2 (phosphatidate, n-C16:0) (periplasm) | H2O + 1,2-dihexadecanoyl-sn-glycerol 3-phosphate -> 1-hexadecanoyl-sn-glycerol 3-phosphate + H+ + Hexadecanoate (n-C16:0) | periplasm | 3.1.1.4 | - | -
LPLIPAL1A160pp: Lysophospholipase L1 (2-acylglycerophosphotidate, n-C16:0) (periplasm) | 1-hexadecanoyl-sn-glycerol 3-phosphate + H2O -> Glycerol 3-phosphate + H+ + Hexadecanoate (n-C16:0) | periplasm | 3.1.1.5 | - | -
CLPNS120pp: Cardiolipin synthase (periplasmic, n-C12:0) | 2 Phosphatidylglycerol (didodecanoyl, n-C12:0) <-> Cardiolipin (tetradodecanoyl, n-C12:0) + Glycerol | periplasm | - | WP_068255610.1 | -
CLPNH120pp: Cardiolipin hydrolase (periplasm, n-C12:0) | Cardiolipin (tetradodecanoyl, n-C12:0) + H2O -> H+ + 1,2-didodecanoyl-sn-glycerol 3-phosphate + Phosphatidylglycerol (didodecanoyl, n-C12:0) | periplasm | - | - | -
PAPA120pp: Phosphatidate phosphatase (periplasmic, n-C12:0) | H2O + 1,2-didodecanoyl-sn-glycerol 3-phosphate -> 1,2-Diacyl-sn-glycerol (didodecanoyl, n-C12:0) + Phosphate | periplasm | - | - | -
PLIPA2A120pp: Phospholipase A2 (phosphatidate, n-C12:0) (periplasm) | H2O + 1,2-didodecanoyl-sn-glycerol 3-phosphate -> 1-dodecanoyl-sn-glycerol 3-phosphate + Dodecanoate (n-C12:0) + H+ | periplasm | 3.1.1.4 | - | -
LPLIPAL1A120pp: Lysophospholipase L1 (2-acylglycerophosphotidate, n-C12:0) (periplasm) | 1-dodecanoyl-sn-glycerol 3-phosphate + H2O -> Dodecanoate (n-C12:0) + Glycerol 3-phosphate + H+ | periplasm | 3.1.1.5 | - | -
CLPNS140pp: Cardiolipin synthase (periplasmic, n-C14:0) | 2 Phosphatidylglycerol (ditetradecanoyl, n-C14:0) <-> Cardiolipin (tetratetradecanoyl, n-C14:0) + Glycerol | periplasm | - | WP_068255610.1 | -
CLPNH140pp: Cardiolipin hydrolase (periplasm, n-C14:0) | Cardiolipin (tetratetradecanoyl, n-C14:0) + H2O -> H+ + 1,2-ditetradecanoyl-sn-glycerol 3-phosphate + Phosphatidylglycerol (ditetradecanoyl, n-C14:0) | periplasm | - | - | -
PLIPA2A140pp: Phospholipase A2 (phosphatidate, n-C14:0) (periplasm) | H2O + 1,2-ditetradecanoyl-sn-glycerol 3-phosphate -> 1-tetradecanoyl-sn-glycerol 3-phosphate + H+ + Tetradecanoate (n-C14:0) | periplasm | 3.1.1.4 | - | -
LPLIPAL1A140pp: Lysophospholipase L1 (2-acylglycerophosphotidate, n-C14:0) (periplasm) | 1-tetradecanoyl-sn-glycerol 3-phosphate + H2O -> Glycerol 3-phosphate + H+ + Tetradecanoate (n-C14:0) | periplasm | 3.1.1.5 | - | -
CLPNS161pp: Cardiolipin synthase (periplasmic, n-C16:1) | 2 Phosphatidylglycerol (dihexadec-9-enoyl, n-C16:1) <-> Cardiolipin (tetrahexadec-9-enoyl, n-C16:1) + Glycerol | periplasm | - | WP_068255610.1 | -
CLPNH161pp: Cardiolipin hydrolase (periplasm, n-C16:1) | Cardiolipin (tetrahexadec-9-enoyl, n-C16:1) + H2O -> H+ + 1,2-dihexadec-9-enoyl-sn-glycerol 3-phosphate + Phosphatidylglycerol (dihexadec-9-enoyl, n-C16:1) | periplasm | - | - | -
PAPA161pp: Phosphatidate phosphatase (periplasmic, n-C16:1) | H2O + 1,2-dihexadec-9-enoyl-sn-glycerol 3-phosphate -> 1,2-Diacyl-sn-glycerol (dihexadec-9-enoyl, n-C16:1) + Phosphate | periplasm | - | - | -
PLIPA2A161pp: Phospholipase A2 (phosphatidate, n-C16:1) (periplasm) | H2O + 1,2-dihexadec-9-enoyl-sn-glycerol 3-phosphate -> 1-hexadec-9-enoyl-sn-glycerol 3-phosphate + H+ + Hexadecenoate (n-C16:1) | periplasm | - | - | -
LPLIPAL1A161pp: Lysophospholipase L1 (2-acylglycerophosphotidate, n-C16:1) (periplasm) | 1-hexadec-9-enoyl-sn-glycerol 3-phosphate + H2O -> Glycerol 3-phosphate + H+ + Hexadecenoate (n-C16:1) | periplasm | - | - | -
CLPNS181pp: Cardiolipin synthase (periplasmic, n-C18:1) | 2 Phosphatidylglycerol (dioctadec-11-enoyl, n-C18:1) <-> Cardiolipin (tetraoctadec-11-enoyl, n-C18:1) + Glycerol | periplasm | - | WP_068255610.1 | -
CLPNH181pp: Cardiolipin hydrolase (periplasm, n-C18:1) | Cardiolipin (tetraoctadec-11-enoyl, n-C18:1) + H2O -> H+ + 1,2-dioctadec-11-enoyl-sn-glycerol 3-phosphate + Phosphatidylglycerol (dioctadec-11-enoyl, n-C18:1) | periplasm | - | - | -
PAPA181pp: Phosphatidate phosphatase (periplasmic, n-C18:1) | H2O + 1,2-dioctadec-11-enoyl-sn-glycerol 3-phosphate -> 1,2-Diacyl-sn-glycerol (dioctadec-11-enoyl, n-C18:1) + Phosphate | periplasm | - | - | -
PLIPA1E120pp: Phospholipase A1 (phosphatidylethanolamine, n-C12:0) (periplasm) | H2O + Phosphatidylethanolamine (didodecanoyl, n-C12:0) -> 2-Acyl-sn-glycero-3-phosphoethanolamine (n-C12:0) + Dodecanoate (n-C12:0) + H+ | periplasm | - | - | -
PLIPA1E140pp: Phospholipase A1 (phosphatidylethanolamine, n-C14:0) (periplasm) | H2O + Phosphatidylethanolamine (ditetradecanoyl, n-C14:0) -> 2-Acyl-sn-glycero-3-phosphoethanolamine (n-C14:0) + H+ + Tetradecanoate (n-C14:0) | periplasm | - | - | -
PLIPA1E141pp: Phospholipase A1 (phosphatidylethanolamine, n-C14:1) (periplasm) | H2O + Phosphatidylethanolamine (ditetradec-7-enoyl, n-C14:1) -> 2-Acyl-sn-glycero-3-phosphoethanolamine (n-C14:1) + H+ + Tetradecenoate (n-C14:1) | periplasm | - | - | -
PLIPA1E160pp: Phospholipase A1 (phosphatidylethanolamine, n-C16:0) (periplasm) | H2O + Phosphatidylethanolamine (dihexadecanoyl, n-C16:0) -> 2-Acyl-sn-glycero-3-phosphoethanolamine (n-C16:0) + H+ + Hexadecanoate (n-C16:0) | periplasm | 3.1.1.32 | - | -
PLIPA1E161pp: Phospholipase A1 (phosphatidylethanolamine, n-C16:1) (periplasm) | H2O + Phosphatidylethanolamine (dihexadec-9enoyl, n-C16:1) -> 2-Acyl-sn-glycero-3-phosphoethanolamine (n-C16:1) + H+ + Hexadecenoate (n-C16:1) | periplasm | - | - | -
PLIPA1E180pp: Phospholipase A1 (phosphatidylethanolamine, n-C18:0) (periplasm) | H2O + Phosphatidylethanolamine (dioctadecanoyl, n-C18:0) -> 2-Acyl-sn-glycero-3-phosphoethanolamine (n-C18:0) + H+ + Octadecanoate (n-C18:0) | periplasm | 3.1.1.32 | - | -
PLIPA1E181pp: Phospholipase A1 (phosphatidylethanolamine, n-C18:1) (periplasm) | H2O + Phosphatidylethanolamine (dioctadec-11-enoyl, n-C18:1) -> 2-Acyl-sn-glycero-3-phosphoethanolamine (n-C18:1) + H+ + Octadecenoate (n-C18:1) | periplasm | - | - | -
PLIPA1G141pp: Phospholipase A1 (phosphatidylglycerol, n-C14:1) (periplasm) | H2O + Phosphatidylglycerol (ditetradec-7-enoyl, n-C14:1) -> 2-Acyl-sn-glycero-3-phosphoglycerol (n-C14:1) + H+ + Tetradecenoate (n-C14:1) | periplasm | - | - | -
PLIPA1G180pp: Phospholipase A1 (phosphatidylglycerol, n-C18:0) (periplasm) | H2O + Phosphatidylglycerol (dioctadecanoyl, n-C18:0) -> 2-Acyl-sn-glycero-3-phosphoglycerol (n-C18:0) + H+ + Octadecanoate (n-C18:0) | periplasm | - | - | -
PLIPA2A180pp: Phospholipase A2 (phosphatidate, n-C18:0) (periplasm) | H2O + 1,2-dioctadecanoyl-sn-glycerol 3-phosphate -> 1-octadecanoyl-sn-glycerol 3-phosphate + H+ + Octadecanoate (n-C18:0) | periplasm | 3.1.1.4 | - | -
LPLIPAL1A180pp: Lysophospholipase L1 (2-acylglycerophosphotidate, n-C18:0) (periplasm) | 1-octadecanoyl-sn-glycerol 3-phosphate + H2O -> Glycerol 3-phosphate + H+ + Octadecanoate (n-C18:0) | periplasm | 3.1.1.5 | - | -

Genes: WP_084416182.1, WP_068252613.1, WP_068255610.1, WP_068250858.1, WP_084416173.1, WP_068253826.1, WP_068251651.1, WP_084415864.1, WP_068251290.1, WP_068252360.1, WP_068252600.1